# External stimuli response > pathogen > defense mechanisms > systemic acquired resistance (SAR) > pipecolic acid metabolism

Organism: Solanum lycopersicum
Source: MapMan bin assignment (MapMan store resource 539)

External stimuli response > pathogen > defense mechanisms > systemic acquired resistance (SAR) > pipecolic acid metabolism > aminotransferase (ALD1) (1):
- LOC101252842 (aminotransferase ALD1, chloroplastic)

External stimuli response > pathogen > defense mechanisms > systemic acquired resistance (SAR) > pipecolic acid metabolism > cyclodeaminase (SARD4) (1):
LOC101259252

External stimuli response > pathogen > defense mechanisms > systemic acquired resistance (SAR) > pipecolic acid metabolism > pipecolate N-hydroxylase (FMO1) (1):
- LOC101258974 (probable flavin-containing monooxygenase 1)

External stimuli response > pathogen > defense mechanisms > systemic acquired resistance (SAR) > pipecolic acid metabolism > pipecolate oxidase (SOX) (1):
- Solyc08g006430

Identifier: 26.9.3.1.5
Parent bin: External stimuli response > pathogen > defense mechanisms > systemic acquired resistance (SAR)
Child terms with annotated genes: External stimuli response > pathogen > defense mechanisms > systemic acquired resistance (SAR) > pipecolic acid metabolism > aminotransferase (ALD1) (1); External stimuli response > pathogen > defense mechanisms > systemic acquired resistance (SAR) > pipecolic acid metabolism > cyclodeaminase (SARD4) (1); External stimuli response > pathogen > defense mechanisms > systemic acquired resistance (SAR) > pipecolic acid metabolism > pipecolate N-hydroxylase (FMO1) (1); External stimuli response > pathogen > defense mechanisms > systemic acquired resistance (SAR) > pipecolic acid metabolism > pipecolate oxidase (SOX) (1)
